Xylan degradation in Hyaloscypha bicolor E

Class: Glycan degradation. Proteins placed by automatic annotation (unreviewed entries).

Other members. Genes: K444DRAFT_654458 (A0A2J6SZU3), K444DRAFT_591649 (A0A2J6T5T1), K444DRAFT_631106 (A0A2J6T6E4), K444DRAFT_530064 (A0A2J6T8U4), K444DRAFT_523357 (A0A2J6TJB4), K444DRAFT_651315 (A0A2J6TJQ8)
